Ubiquinone biosynthesis in Chitinilyticum piscinae

Class: Cofactor biosynthesis. Proteins placed by automatic annotation (unreviewed entries).

Member: 4-hydroxybenzoate polyprenyltransferase (EC 2.5.1.39). Genes: ubiA (INR99_16980, A0A8J7FUT9)
  all-trans-octaprenyl diphosphate + 4-hydroxybenzoate = 4-hydroxy-3-(all-trans-octaprenyl)benzoate + diphosphate [RHEA:27782]
Member: 2-methoxy-6-polyprenyl-1,4-benzoquinol methylase (EC 2.1.1.201); demethylmenaquinone methyltransferase (EC 2.1.1.163). Genes: ubiE (INR99_06775, A0A8J7FMA6)
  a 2-methoxy-6-(all-trans-polyprenyl)benzene-1,4-diol + S-adenosyl-L-methionine = a 5-methoxy-2-methyl-3-(all-trans-polyprenyl)benzene-1,4-diol + S-adenosyl-L-homocysteine + H(+) [RHEA:28286]
  a 2-demethylmenaquinol + S-adenosyl-L-methionine = a menaquinol + S-adenosyl-L-homocysteine + H(+) [RHEA:42640]
Member: 3-demethylubiquinol 3-O-methyltransferase (EC 2.1.1.64); 2-polyprenyl-6-hydroxyphenol methylase (EC 2.1.1.222). Genes: ubiG (INR99_10530, A0A8J7FS53)
  a 3-demethylubiquinol + S-adenosyl-L-methionine = a ubiquinol + S-adenosyl-L-homocysteine + H(+) [RHEA:44380]
  a 3-(all-trans-polyprenyl)benzene-1,2-diol + S-adenosyl-L-methionine = a 2-methoxy-6-(all-trans-polyprenyl)phenol + S-adenosyl-L-homocysteine + H(+) [RHEA:31411]
Member: 3-demethoxyubiquinol 3-hydroxylase (EC 1.14.99.60). Genes: coq7 (INR99_13210, A0A8J7K8W5)
  a 5-methoxy-2-methyl-3-(all-trans-polyprenyl)benzene-1,4-diol + AH2 + O2 = a 3-demethylubiquinol + A + H2O [RHEA:50908]
Other members. Genes: ubiJ (INR99_06770, A0A8J7FJA3), ubiB (INR99_06765, A0A8J7FMS9), INR99_16935 (A0A8J7FMW3), ubiT (INR99_03425, A0A8J7FPT8), ubiU (INR99_03435, A0A8J7FZ73), ubiK (INR99_03450, A0A8J7K0U0), ubiV (INR99_03430, A0A8J7K1A4), INR99_12065 (A0A8J7K247)
